Folate transport and metabolism - Pseudomonas juntendi
KEGG pathway pju04981
Organism: Pseudomonas juntendi (Prokaryotes > Bacteria > other Gammaproteobacteria > Pseudomonas)
Genes are placed on KEGG's reference pathway by orthology. The organism may not use every step.
Class: Organismal Systems > Digestive system

[Genes]
- L1P09_24205: 5-formyltetrahydrofolate cyclo-ligase [K01934; EC 6.3.3.2]
- L1P09_23875: dihydrofolate reductase [K00287; EC 1.5.1.3]
- L1P09_01470: serine hydroxymethyltransferase [K00600; EC 2.1.2.1]
- L1P09_03225: serine hydroxymethyltransferase [K00600; EC 2.1.2.1]
- L1P09_23900: thymidylate synthase [K00560; EC 2.1.1.45]
- metH (L1P09_09930): methionine synthase [K00548; EC 2.1.1.13]
